superpathway of pyrimidine deoxyribonucleotides de novo biosynthesis (E. coli)

Organism: Citrus sinensis
Source: SweetorangeCyc enzyme list, placed on PMN pathways by enzyme name (computationally predicted pathway/genome database)

Reactions in order:
[pyrimidine deoxyribonucleotides de novo biosynthesis II]
1. formate + CTP + H+ => dCTP + CO2 + H2O (EC 1.1.98.6; RXN0-723)
   no enzyme is linked to this step in the database
2. H+ + H2O + dCTP => ammonium + dUTP (EC 3.5.4.13; DCTP-DEAM-RXN)
   no enzyme is linked to this step in the database
3. formate + UTP + H+ => dUTP + CO2 + H2O (EC 1.1.98.6; RXN0-724)
   no enzyme is linked to this step in the database
4. dUTP + H2O => H+ + dUMP + diphosphate (EC 3.6.1.23, 3.6.1.9; DUTP-PYROP-RXN)
   enzyme: dUTP diphosphatase, encoded by ORANGE1.1G029402M.G, ORANGE1.1G027765M.G
   follows step 2
5. a 5,10-methylenetetrahydrofolate + dUMP => dTMP + a 7,8-dihydrofolate (EC 2.1.1.45; THYMIDYLATESYN-RXN)
   enzyme: thymidylate synthase, encoded by ORANGE1.1G024737M.G, ORANGE1.1G009747M.G
6. ATP + dTMP => ADP + dTDP (EC 2.7.4.12, 2.7.4.13, 2.7.4.9; DTMPKI-RXN)
   enzyme: dTMP kinase, encoded by ORANGE1.1G025003M.G, ORANGE1.1G034836M.G, ORANGE1.1G010573M.G
7. ATP + dTDP => ADP + dTTP (EC 2.7.4.6; DTDPKIN-RXN)
   no enzyme is linked to this step in the database
8. CDP + a reduced NrdH glutaredoxin-like protein => dCDP + an oxidized NrdH glutaredoxin-like protein + H2O (EC 1.17.4.1; RIBONUCLEOSIDE-DIP-REDUCTII-RXN)
   no enzyme is linked to this step in the database
   follows step 12
9. UDP + a reduced NrdH glutaredoxin-like protein => dUDP + an oxidized NrdH glutaredoxin-like protein + H2O (EC 1.17.4.1; RXN0-722)
   no enzyme is linked to this step in the database
[pyrimidine deoxyribonucleotides de novo biosynthesis I]
10. UDP + a reduced thioredoxin => dUDP + an oxidized thioredoxin + H2O (EC 1.17.4.1; UDPREDUCT-RXN)
   enzyme: ribonucleoside-diphosphate reductase, encoded by ORANGE1.1G003575M.G, ORANGE1.1G039934M.G, ORANGE1.1G040427M.G, ORANGE1.1G003561M.G, ORANGE1.1G018948M.G, ORANGE1.1G003602M.G
11. ATP + dUDP => ADP + dUTP (EC 2.7.4.6; DUDPKIN-RXN)
   no enzyme is linked to this step in the database
12. H2O + CTP => H+ + phosphate + CDP (EC 3.6.1.15; RXN-12195)
   no enzyme is linked to this step in the database
13. CDP + a reduced thioredoxin => dCDP + an oxidized thioredoxin + H2O (EC 1.17.4.1; CDPREDUCT-RXN)
   enzyme: ribonucleoside-diphosphate reductase, encoded by ORANGE1.1G003575M.G, ORANGE1.1G039934M.G, ORANGE1.1G040427M.G, ORANGE1.1G003561M.G, ORANGE1.1G018948M.G, ORANGE1.1G003602M.G
14. ATP + dCDP => ADP + dCTP (EC 2.7.4.6; DCDPKIN-RXN)
   no enzyme is linked to this step in the database

Genes (13): ORANGE1.1G029402M.G, ORANGE1.1G027765M.G, ORANGE1.1G024737M.G, ORANGE1.1G009747M.G, ORANGE1.1G025003M.G, ORANGE1.1G034836M.G, ORANGE1.1G010573M.G, ORANGE1.1G003575M.G, ORANGE1.1G039934M.G, ORANGE1.1G040427M.G, ORANGE1.1G003561M.G, ORANGE1.1G018948M.G, ORANGE1.1G003602M.G

Identifier: PWY0-166
Pathway class: Pyrimidine Deoxyribonucleotide De Novo Biosynthesis
Sub-pathways: pyrimidine deoxyribonucleotides de novo biosynthesis II; pyrimidine deoxyribonucleotides de novo biosynthesis I
Evidence in the reference record: experimental

Summary (from the reference record of this pathway):
General background: The de novo biosynthesis of pyrimidine deoxyribonucleotides concerns the conversion and interconversion of the pyrimidine ribonucleotides, i.e. UDP and CDP (compare pyrimidine ribonucleotides interconversion) to their various deoxy derivatives. Pyrimidine deoxyribonucleotides are building stones of the DNA and are involved in many other cellular processes considered of vital importance for plant growth and development [PMID 16669783] [PMID 14977572]. About the pathway: Many of the enzymes involved in this pathway have not yet been characterized in Arabidopsis thaliana or in other plants in general. Insofar the pathway as a whole is not fully supported by the scientific literature. Some of the enzymes such as nucleoside-diphosphate kinases (NDK's) contributing to the depicted pathway may overlap functionally with other similar pathways. The AtNDK-2 participating in the modification of pyrimidine and purine nucleotides [PMID 12506203] [PMID 15465053] has been identified and characterized in Arabidopsis thaliana, however, the full biochemical scope in terms of suitable substrates and involvement in other biosyntheses still awaits further research. It has already been shown that NDK's influence phytochrome mediated growth and developmental processes [PMID 15561724], interact with mitogen-activated protein kinases (MAPKs) to mitigate environmental stress caused by reactive oxygen species (ROS) [PMID 12506203] and are involved in auxin-regulated processes [PMID 15927941]. The bi-functional dihydrofolat reductase (DHFR)/thymidylate synthase (TS) involved in the interconversion of dUMP and dTMP pyrimidines has been identified in Arabidopsis however its biochemically characterization remains to be carried out [PMID 8374616]. One of the enzymes committed to catalyze the first steps in this pathway, the interconversion of pyrimidines such as UDP and CDP to their deoxygenated form, i.e. ribonucleotide reductase (RNR - EC 1.17.4.1) has been found to form a heterodimer consisting of two R1 (large subunit) and two R2 (small subunit) components. The large subunit of RNR is encoded by a single gene in Arabidopsis [PMID 7821432] whereas the small subunit of RNR is encoded by a small gene family of three genes [PMID 16399800]. Both subunits have been isolated and characterized [PMID 17346262] and their molecular function to express ribonucleotide reductase activity demonstrated as a protein complex [PMID 10542051].
